Organism: Paenarthrobacter aurescens TC1. Proteins placed by automatic annotation (unreviewed entries).

Other members. Genes: AAur_1497 (A1R4V6), pgsA (AAur_1589, A1R543)

Pathway: phospholipid metabolism (lipid metabolism) in Paenarthrobacter aurescens TC1.
